Cobalamine/B12 biosynthesis in Aerosticca soli Dysh456

Genome GCF_003967035.1 (Gammaproteobacteria); 2 of 24 orthologous groups present.

- CysG, Uroporphyrinogen-III C-methyltransferase (COG0007; EC 2.1.1.107): ALSL_RS03150 (WP_126536344.1, 494 aa)
- PduO, Cob(II)alamin adenosyltransferase (COG2096; EC 2.5.1.17): ALSL_RS11530 (WP_126539313.1, 186 aa)
Not found in this genome: CobF (COG2243), CobJ (COG1010), CobM (COG2875), CobK (COG2099), CobL (COG2241), CobL (COG2242), CobH (COG2082), CobB (COG1797), CobN (COG1429), CobT2 (COG4547), BtuR (COG2109), CobQ (COG1492), CbiB (COG1270), CobY (COG2266), CobU (COG2087), CobS (COG0368), CbiK (COG4822), SirB (COG2138), CbiG (COG2073), CbiD (COG1903), CobT (COG2038), CbiZ (COG1865)
